Malonyl-CoA biosynthesis in Butyricicoccus pullicaecorum 1.2

Class: Lipid metabolism. Proteins placed by automatic annotation (unreviewed entries).

Sub-pathway: malonyl-CoA from acetyl-CoA
Step 1 of 1: biotin carboxylase (EC 6.3.4.14). Genes: HMPREF1526_00430 (R8W4U1)
  N(6)-biotinyl-L-lysyl-[protein] + hydrogencarbonate + ATP = N(6)-carboxybiotinyl-L-lysyl-[protein] + ADP + phosphate + H(+) [RHEA:13501]
Step 1 of 1: acetyl-CoA carboxytransferase (EC 2.1.3.15). Genes: accD (HMPREF1526_00429, R8W4D4), HMPREF1526_00428 (R8W983)
  N(6)-carboxybiotinyl-L-lysyl-[protein] + acetyl-CoA = N(6)-biotinyl-L-lysyl-[protein] + malonyl-CoA [RHEA:54728]
